Adenosylcobalamin biosynthesis in Enterococcus florum

Class: Cofactor biosynthesis. Proteins placed by automatic annotation (unreviewed entries).

Sub-pathway: cob(II)yrinate a,c-diamide from sirohydrochlorin (anaerobic route)
Step 6 of 10: cobalt-precorrin-5B (C(1))-methyltransferase (EC 2.1.1.195). Genes: cbiD (NRIC_30910, A0A4P5PB21)
  Co-precorrin-5B + S-adenosyl-L-methionine = Co-precorrin-6A + S-adenosyl-L-homocysteine [RHEA:26285]
Step 10 of 10: cobyrinate a,c-diamide synthase (glutamine-hydrolyzing) (EC 6.3.5.11). Genes: cbiA (NRIC_30880, A0A4P5PAR6)
  cob(II)yrinate + 2 L-glutamine + 2 ATP + 2 H2O = cob(II)yrinate a,c diamide + 2 L-glutamate + 2 ADP + 2 phosphate + 2 H(+) [RHEA:26289]

Sub-pathway: adenosylcobalamin from cob(II)yrinate a,c-diamide
Step 2 of 7: corrinoid adenosyltransferase (EC 2.5.1.17). Genes: NRIC_31020 (A0A4P5PFM3)
  2 cob(II)yrinate a,c diamide + reduced [electron-transfer flavoprotein] + 2 ATP = 2 adenosylcob(III)yrinate a,c-diamide + 2 triphosphate + oxidized [electron-transfer flavoprotein] + 3 H(+) [RHEA:11528]
  2 cob(II)alamin + reduced [electron-transfer flavoprotein] + 2 ATP = 2 adenosylcob(III)alamin + 2 triphosphate + oxidized [electron-transfer flavoprotein] + 3 H(+) [RHEA:28671]
Step 5 of 7: adenosylcobinamide-phosphate guanylyltransferase (EC 2.7.7.62); adenosylcobinamide kinase (EC 2.7.1.156). Genes: cobU (NRIC_31060, A0A4P5PAS3)
  adenosylcob(III)inamide phosphate + GTP + H(+) = adenosylcob(III)inamide-GDP + diphosphate [RHEA:22712]
  adenosylcob(III)inamide + GTP = adenosylcob(III)inamide phosphate + GDP + H(+) [RHEA:15765]
  adenosylcob(III)inamide + ATP = adenosylcob(III)inamide phosphate + ADP + H(+) [RHEA:15769]
Step 7 of 7: adenosylcobinamide-GDP ribazoletransferase (EC 2.7.8.26). Genes: cobS (NRIC_31070, A0A4P5PBT9)
  alpha-ribazole 5'-phosphate + adenosylcob(III)inamide-GDP = adenosylcob(III)alamin 5'-phosphate + GMP + H(+) [RHEA:23560]
  alpha-ribazole + adenosylcob(III)inamide-GDP = adenosylcob(III)alamin + GMP + H(+) [RHEA:16049]

Not placed at a step:
Member: threonine-phosphate decarboxylase (EC 4.1.1.81). Genes: cobD_1 (NRIC_30860, A0A4P5PAQ6)
  O-phospho-L-threonine + H(+) = (R)-1-aminopropan-2-yl phosphate + CO2 [RHEA:11492]
Other members. Genes: NRIC_30960 (A0A4P5PAR5), cobQ_2 (NRIC_31010, A0A4P5PB28), cbiM (NRIC_14720, A0A4P5PBB7), NRIC_30970 (A0A4P5PBT2), cbiN (NRIC_14730, A0A4P5PDG1), NRIC_30920 (A0A4P5PFL4), cobD_2 (NRIC_30890, A0A4P5PFZ1), cobL (NRIC_30930, A0A4P5PHS8), cbiF (NRIC_30940, A0A4P5PQ99), cbiC (NRIC_30900, A0A4V0WPV7), cbiL (NRIC_31000, A0A4V0WPV8)
